A KEGG organism pathway
Organism: Sulfurimonas xiamenensis (Prokaryotes > Bacteria > Campylobacterota > Sulfurimonas)
Genes are placed on KEGG's reference pathway by orthology. The organism may not use every step.
Only part of this genome's gene assignments is listed here.

Reaction sequence 1
1) Chorismate => 3-[(1-Carboxyvinyl)oxy]benzoate. Chorismate <=> 3-[(1-Carboxyvinyl)oxy]benzoate + H2O (R10666, EC 4.2.1.151). Catalysed by chorismate dehydratase: FJR47_01025.
2) 3-[(1-Carboxyvinyl)oxy]benzoate => 6-Amino-6-deoxyfutalosine. S-Adenosyl-L-methionine + 3-[(1-Carboxyvinyl)oxy]benzoate + H2O <=> 6-Amino-6-deoxyfutalosine + L-Methionine + HCO3- (R10667, EC 2.5.1.120). Catalysed by aminodeoxyfutalosine synthase: mqnE (FJR47_06880).
3) 6-Amino-6-deoxyfutalosine => Dehypoxanthine futalosine. 6-Amino-6-deoxyfutalosine + H2O <=> Dehypoxanthine futalosine + Adenine (R10668, EC 3.2.2.30). Catalysed by adenosylhomocysteine/aminodeoxyfutalosine nucleosidase: FJR47_06465.
4) Dehypoxanthine futalosine => Cyclic dehypoxanthine futalosine. Dehypoxanthine futalosine + S-Adenosyl-L-methionine <=> Cyclic dehypoxanthine futalosine + 5'-Deoxyadenosine + L-Methionine (R08588, EC 1.21.98.1). Catalysed by cyclic dehypoxanthinyl futalosine synthase: FJR47_01660.
5) Cyclic dehypoxanthine futalosine => 1,4-Dihydroxy-6-naphthoate. Cyclic dehypoxanthine futalosine <=> 1,4-Dihydroxy-6-naphthoate + Glycerone (R08589, EC 4.1.99.29). Catalysed by 5,8-dihydroxy-2-naphthoate synthase: FJR47_09235.

Further reactions
4-Hydroxybenzoate + all-trans-Polyprenyl diphosphate => 4-Hydroxy-3-polyprenylbenzoate. all-trans-Polyprenyl diphosphate + 4-Hydroxybenzoate <=> 4-Hydroxy-3-polyprenylbenzoate + Diphosphate (R05000, EC 2.5.1.39). Catalysed by 4-hydroxybenzoate polyprenyltransferase: FJR47_08310.
2-Methoxy-6-all-trans-polyprenyl-1,4-benzoquinol => 5-Methoxy-2-methyl-3-(all-trans-polyprenyl)benzene-1,4-diol. S-Adenosyl-L-methionine + 2-Methoxy-6-all-trans-polyprenyl-1,4-benzoquinol <=> S-Adenosyl-L-homocysteine + 5-Methoxy-2-methyl-3-(all-trans-polyprenyl)benzene-1,4-diol (R09737, EC 2.1.1.201). Catalysed by demethylmenaquinone methyltransferase / 2-methoxy-6-polyprenyl-1,4-benzoquinol methylase: ubiE (FJR47_03130).
Demethylmenaquinol => Menaquinol. Demethylmenaquinol + S-Adenosyl-L-methionine <=> Menaquinol + S-Adenosyl-L-homocysteine (R09736, EC 2.1.1.163). Catalysed by demethylmenaquinone methyltransferase / 2-methoxy-6-polyprenyl-1,4-benzoquinol methylase: ubiE.
4-Hydroxy-3-polyprenylbenzoate => 2-Polyprenylphenol. 2-Polyprenylphenol + CO2 <=> 4-Hydroxy-3-polyprenylbenzoate (R04985, EC 4.1.1.98). Catalysed by 4-hydroxy-3-polyprenylbenzoate decarboxylase: FJR47_03930; flavin prenyltransferase: FJR47_04840.
6-Amino-6-deoxyfutalosine => Futalosine. 6-Amino-6-deoxyfutalosine + H2O <=> Futalosine + Ammonia (R10695, EC 3.5.4.40). Catalysed by aminodeoxyfutalosine deaminase: FJR47_03155.
2-Polyprenyl-6-methoxy-1,4-benzoquinone + S-Adenosyl-L-methionine <=> 2-Polyprenyl-3-methyl-6-methoxy-1,4-benzoquinone + S-Adenosyl-L-homocysteine (R08774). Catalysed by demethylmenaquinone methyltransferase / 2-methoxy-6-polyprenyl-1,4-benzoquinol methylase: ubiE.

The pathway described above: Ubiquinone and other terpenoid-quinone biosynthesis - Sulfurimonas xiamenensis
KEGG pathway suln00130
Class: Metabolism > Metabolism of cofactors and vitamins

Modules complete in this genome
Menaquinone biosynthesis, modified futalosine pathway (M00931)
